A KEGG organism pathway
Organism: Streptomyces gilvosporeus (Prokaryotes > Bacteria > Actinomycetota > Streptomyces)
Genes are placed on KEGG's reference pathway by orthology. The organism may not use every step.

Genes
- B1H19_10175: proteasome ATPase [K13527]
- B1H19_10150: proteasome subunit alpha [K03432; EC 3.4.25.1]
- B1H19_10155: proteasome subunit beta [K03433; EC 3.4.25.1]

This pathway is Proteasome - Streptomyces gilvosporeus.
KEGG pathway sgv03050
Class: Genetic Information Processing > Folding, sorting and degradation
